MapMan bin: Solute transport > carrier-mediated transport > DMT superfamily > NST-TPT group > nucleotide sugar transporter (UTR7)
Species: Salvia bowleyana
Database: MapMan bin assignment (PLAZA 5.0)
Identifier: 24.2.1.1.8
Parent bin: Solute transport > carrier-mediated transport > DMT superfamily > NST-TPT group

Genes assigned to this bin (3):
- SalBow4G3003
- SalBow8G3105
- SalBow8G4770
